A KEGG organism pathway
Organism: Flavobacterium collinsii (Prokaryotes > Bacteria > Bacteroidota > Flavobacterium)
Genes are placed on KEGG's reference pathway by orthology. The organism may not use every step.

Reaction sequence 1
1) L-Aspartate => 4-Phospho-L-aspartate. ATP + L-Aspartate <=> ADP + 4-Phospho-L-aspartate (R00480, EC 2.7.2.4). Catalysed by aspartate kinase: TRV642_0556; bifunctional aspartokinase / homoserine dehydrogenase 1: TRV642_1526, TRV642_1529, TRV642_2798.
2) 4-Phospho-L-aspartate => L-Aspartate 4-semialdehyde. L-Aspartate 4-semialdehyde + Orthophosphate + NADP+ <=> 4-Phospho-L-aspartate + NADPH + H+ (R02291, EC 1.2.1.11). Catalysed by aspartate-semialdehyde dehydrogenase: asd (TRV642_1309).
3) L-Aspartate 4-semialdehyde <=> L-Homoserine. L-Homoserine + NAD+ <=> L-Aspartate 4-semialdehyde + NADH + H+ (R01773, EC 1.1.1.3). Catalysed by bifunctional aspartokinase / homoserine dehydrogenase 1: TRV642_1526, TRV642_1529, TRV642_2798. Alternatively: L-Homoserine + NADP+ <=> L-Aspartate 4-semialdehyde + NADPH + H+ (R01775, EC 1.1.1.3). Catalysed by bifunctional aspartokinase / homoserine dehydrogenase 1: TRV642_1526, TRV642_1529, TRV642_2798.
4) L-Homoserine => O-Phospho-L-homoserine. ATP + L-Homoserine <=> ADP + O-Phospho-L-homoserine (R01771, EC 2.7.1.39). Catalysed by homoserine kinase: thrB (TRV642_2797).
5) O-Phospho-L-homoserine => L-Threonine. O-Phospho-L-homoserine + H2O <=> L-Threonine + Orthophosphate (R01466, EC 4.2.3.1). Catalysed by threonine synthase: thrC (TRV642_2796).

Reaction sequence 2
1) 3-Phospho-D-glycerate <=> 3-Phosphonooxypyruvate. 3-Phospho-D-glycerate + NAD+ <=> 3-Phosphonooxypyruvate + NADH + H+ (R01513, EC 1.1.1.95). Catalysed by D-3-phosphoglycerate dehydrogenase / 2-oxoglutarate reductase: TRV642_0843, TRV642_2659.
2) 3-Phosphonooxypyruvate <=> O-Phospho-L-serine. O-Phospho-L-serine + 2-Oxoglutarate <=> 3-Phosphonooxypyruvate + L-Glutamate (R04173, EC 2.6.1.52). Catalysed by phosphoserine aminotransferase: serC (TRV642_2660).
3) O-Phospho-L-serine => L-Serine. O-Phospho-L-serine + H2O <=> L-Serine + Orthophosphate (R00582, EC 3.1.3.3). Catalysed by phosphoserine phosphatase: TRV642_1761.

Reaction sequence 3
1) Glycine + Lipoylprotein <=> [Protein]-S8-aminomethyldihydrolipoyllysine + CO2 (R03425, EC 1.4.4.2). Catalysed by glycine cleavage system P protein (glycine dehydrogenase): gcvP (TRV642_0452).
2) [Protein]-S8-aminomethyldihydrolipoyllysine + Tetrahydrofolate <=> Dihydrolipoylprotein + 5,10-Methylenetetrahydrofolate + Ammonia (R04125, EC 2.1.2.10). Catalysed by glycine cleavage system T protein (aminomethyltransferase): gcvT (TRV642_2779).
3) Dihydrolipoylprotein => Lipoylprotein. Dihydrolipoylprotein + NAD+ <=> Lipoylprotein + NADH + H+ (R03815, EC 1.8.1.4). Catalysed by dihydrolipoyl dehydrogenase: odhL (TRV642_2275), lpdA (TRV642_4357).
4) From the substrate of step 2: Glycine + Tetrahydrofolate => Ammonia + 5,10-Methylenetetrahydrofolate. Glycine + Tetrahydrofolate + NAD+ <=> 5,10-Methylenetetrahydrofolate + Ammonia + CO2 + NADH + H+ (R01221, EC 1.4.1.27). Catalysed by glycine cleavage system P protein (glycine dehydrogenase): gcvP; dihydrolipoyl dehydrogenase: odhL, lpdA; glycine cleavage system T protein (aminomethyltransferase): gcvT; glycine cleavage system H protein: gcvH (TRV642_1704).

Further reactions
* L-Aspartate 4-semialdehyde => L-2,4-Diaminobutanoate. L-Glutamate + L-Aspartate 4-semialdehyde <=> 2-Oxoglutarate + L-2,4-Diaminobutanoate (R06977, EC 2.6.1.76). Catalysed by diaminobutyrate-2-oxoglutarate transaminase: TRV642_2210.
* Glycine <=> L-Serine. 5,10-Methylenetetrahydrofolate + Glycine + H2O <=> Tetrahydrofolate + L-Serine (R00945, EC 2.1.2.1). Catalysed by glycine hydroxymethyltransferase: glyA (TRV642_2994).
* L-Serine => Pyruvate. L-Serine <=> Pyruvate + Ammonia (R00220, EC 4.3.1.17, 4.3.1.19). Catalysed by L-serine dehydratase: sdaA (TRV642_4387); threonine dehydratase: ilvA (TRV642_2055).
* L-Serine + L-Homocysteine => L-Cystathionine. L-Serine + L-Homocysteine <=> L-Cystathionine + H2O (R01290, EC 4.2.1.22). Catalysed by cystathionine beta-synthase: TRV642_2083, TRV642_2738.
* L-2,4-Diaminobutanoate => 1,3-Diaminopropane. L-2,4-Diaminobutanoate <=> 1,3-Diaminopropane + CO2 (R07650, EC 4.1.1.86). Catalysed by L-2,4-diaminobutyrate decarboxylase: TRV642_3630.
* L-Threonine <=> Glycine. L-Threonine <=> Glycine + Acetaldehyde (R00751, EC 4.1.2.48). Catalysed by threonine aldolase: ltaA (TRV642_2735).
* Glycine <=> L-2-Amino-3-oxobutanoic acid. Acetyl-CoA + Glycine <=> CoA + L-2-Amino-3-oxobutanoic acid (R00371, EC 2.3.1.29). Catalysed by glycine C-acetyltransferase: kbl (TRV642_0702), TRV642_2616.
* Aminoacetone => Methylglyoxal. Aminoacetone + H2O + Oxygen <=> Methylglyoxal + Ammonia + Hydrogen peroxide (R02529, EC 1.4.3.4). Catalysed by monoamine oxidase: TRV642_4048.
* Glycine <=> L-Allothreonine. L-Allothreonine <=> Glycine + Acetaldehyde (R06171, EC 4.1.2.48). Catalysed by threonine aldolase: ltaA.
* L-Threonine => 2-Oxobutanoate. L-Threonine <=> 2-Oxobutanoate + Ammonia (R00996, EC 4.3.1.19). Catalysed by threonine dehydratase: ilvA.
* L-Serine <=> D-Serine (R00589, EC 5.1.1.10). Catalysed by amino-acid racemase: ygeA (TRV642_4372).
* L-Serine => L-Cysteine. L-Serine + Hydrogen sulfide <=> L-Cysteine + H2O (R00891, EC 4.2.1.22). Catalysed by cystathionine beta-synthase: TRV642_2083, TRV642_2738.
* L-Serine => Phosphatidylserine. CDP-diacylglycerol + L-Serine <=> CMP + Phosphatidylserine (R01800, EC 2.7.8.8). Catalysed by CDP-diacylglycerol---serine O-phosphatidyltransferase: TRV642_0294.
* L-Serine => L-Tryptophan. L-Serine + Indoleglycerol phosphate <=> L-Tryptophan + D-Glyceraldehyde 3-phosphate + H2O (R02722, EC 4.2.1.20). Catalysed by tryptophan synthase alpha chain: trpA (TRV642_4654); tryptophan synthase beta chain: trpB (TRV642_4651).
* 2-Phospho-D-glycerate <=> 3-Phospho-D-glycerate (R01518, EC 5.4.2.12). Catalysed by 2,3-bisphosphoglycerate-independent phosphoglycerate mutase: gpmI (TRV642_1820).

This pathway is Glycine, serine and threonine metabolism - Flavobacterium collinsii.
KEGG pathway fcs00260
Class: Metabolism > Amino acid metabolism

Serine is derived from 3-phospho-D-glycerate, an intermediate of glycolysis, and glycine is derived from serine. Threonine is an essential amino acid, which animals cannot synthesize. In bacteria and plants, threonine is derived from aspartate.

Modules complete in this genome
* Serine biosynthesis, glycerate-3P => serine (M00020)
* Threonine biosynthesis, aspartate => homoserine => threonine (M00018)
* Glycine cleavage system (M00621)
